Organism: Citrus clementina
Source: MapMan bin assignment (PLAZA 5.0)

Genes assigned to this bin (4):
LOC18051441, LOC18036224, LOC18040031, LOC18037746

MapMan bin: Protein biosynthesis > organelle machinery > mitochondrial ribosome > large ribosomal subunit proteome > component mtRPL7/L12
Identifier: 17.7.1.1.8
Parent bin: Protein biosynthesis > organelle machinery > mitochondrial ribosome > large ribosomal subunit proteome
